MapMan bin: Cell cycle organisation > mitosis and meiosis > chromosome segregation
Species: Amborella trichopoda
Database: MapMan bin assignment (PLAZA 5.0)
Identifier: 13.3.2
Parent bin: Cell cycle organisation > mitosis and meiosis
Child terms with annotated genes: Cell cycle organisation > mitosis and meiosis > chromosome segregation > prospindle assembly factor (TPX2) (1); Cell cycle organisation > mitosis and meiosis > chromosome segregation > centromere assembly and maintenance (8); Cell cycle organisation > mitosis and meiosis > chromosome segregation > kinetochore proteins (6); Cell cycle organisation > mitosis and meiosis > chromosome segregation > microtubule destabilizing motor protein (Kinesin-13) (2)

Cell cycle organisation > mitosis and meiosis > chromosome segregation > prospindle assembly factor (TPX2) (1):
- ATR0752G128

Cell cycle organisation > mitosis and meiosis > chromosome segregation > centromere assembly and maintenance (8):
ATR0019G037, ATR0210G008, ATR0712G030, ATR0712G078, ATR0712G152, ATR0730G218, ATR0751G141, ATR0820G104

Cell cycle organisation > mitosis and meiosis > chromosome segregation > kinetochore proteins (6):
ATR0037G028, ATR0177G064, ATR0193G049, ATR0686G046, ATR0730G046, ATR1152G034

Cell cycle organisation > mitosis and meiosis > chromosome segregation > microtubule destabilizing motor protein (Kinesin-13) (2):
- ATR0796G106
- ATR0916G005
